Chromatin modifying enzymes

Organism: Danio rerio
Source: Reactome R-DRE-3247509

Inferred computationally, by protein orthology, from the curated human pathway; names of forms and residue numbers follow that pathway's proteins.

PMID: 22449188, 9305837, 6207931, 17320507, 15687254, 21332355, 3622934, 24951798, 20197778, 1921519, 22140112, 23002134, 18722564, 12408966

Parent pathway: Chromatin organization
Contains the pathways:
- HDACs deacetylate histones
- PKMTs methylate histone lysines
- HATs acetylate histones
- HDMs demethylate histones
- RMTs methylate histone arginines

Participating genes (sub-pathways included) (123): A0A0G2KI00, A0A0R4IVJ0, A0A2R8QPC3, A0A8M2B6D3, E7EY65, E7FE07, F1QA79, F1QFR1, F1QIZ9, F1QJI9, F1QKB1, F8W3Z2, R4GE15, aebp2, arid4a, arid5b, atf7ip, brms1, brpf1, brpf3b, carm1, ccnd1, cdk4, chd4b, eed, ehmt2, ezh2, gatad2ab, h2af1al, h2ax, h2ax1, h2az2a, h2az2b, hat1, hcfc1b, hdac1, hdac10, hdac8, hist1h2a10, hist1h2a3, hist1h2a4, hist1h2a6, hist2h2l, hist2h3ca1, hmg20b, ing4, ing5a, jade1, jade2, jade3, jmjd6, kansl1b, kansl3, kat6a, kat7b, kat8, kdm1a, kdm4ab, kdm4b, kdm4c, kdm5bb, kdm5c, kdm6a, kdm6ba, kdm7ab, kmt5aa, kmt5b, mcrs1, meaf6, msl1a, msl2b, mta1, mta2, ncoa1, ncoa2, nsd2, pax3a, pbrm1, phf2, phf20a, phf21aa, phf8, prmt1, prmt3, prmt5, prmt6, prmt7, rbbp4, rbbp7, rcor1, rest, riox2, rps2, sap18, sap30l, setd1ba, setd3, setd7, setdb1b, si:ch1073-153i20.5, si:ch1073-159d7.11, si:ch1073-159d7.2, si:ch211-113a14.25, si:dkey-23a13.22, si:dkey-261m9.19, si:dkey-261m9.6, smarca4a, smarcb1a, smarcc1a, smarcc1b, smarcc2, smarcd1, smarcd2, smyd2a, smyd3, suds3, suv39h1a, suv39h1b, suz12b, wdr5, zgc:173585, zgc:173587, zgc:194989